# Polyamine metabolism > putrescine > synthesis > plastidial/nuclear pathway

Organism: Cyanidioschyzon merolae
Source: MapMan bin assignment (Mercator4 X4, Ensembl Plants 39)

Polyamine metabolism > putrescine > synthesis > plastidial/nuclear pathway > agmatine iminohydrolase (1):
- CYME_CML290C (hypothetical protein)

Polyamine metabolism > putrescine > synthesis > plastidial/nuclear pathway > N-carbamoylputrescine amidohydrolase (1):
- CYME_CMN155C (probable beta-alanine synthase, closer)

Identifier: 8.1.1.1
Parent bin: Polyamine metabolism > putrescine > synthesis
Child terms with annotated genes: Polyamine metabolism > putrescine > synthesis > plastidial/nuclear pathway > agmatine iminohydrolase (1); Polyamine metabolism > putrescine > synthesis > plastidial/nuclear pathway > N-carbamoylputrescine amidohydrolase (1)
